Urea cycle in Georhizobium profundi

Class: Nitrogen metabolism. Proteins placed by automatic annotation (unreviewed entries).

Sub-pathway: L-ornithine and urea from L-arginine
Step 1 of 1: arginase (EC 3.5.3.1). Genes: rocF (D5400_18025, A0A3Q8XSS7)
  L-arginine + H2O = urea + L-ornithine [RHEA:20569]
